Pathway: RNA degradation - Salvelinus sp. IW2-2015 (Arctic char)
KEGG pathway salp03018
Organism: Salvelinus sp. IW2-2015 (Arctic char) (Eukaryotes > Animals > Fishes > other Teleostei)
Derived from the reference map by orthology, which does not show that the pathway is active here.
Class: Genetic Information Processing > Folding, sorting and degradation

[Interactions and regulation (reference wiring, genes placed by orthology)]
111966698 [PAN2]/111976691 [PAN2] binds pan3/111953823 [PAN3].
pabpc1l group (pabpc1l, 111953049 [PABPC], 111953938 [PABPC], 111963178 [PABPC], 111968814 [PABPC], 111975002 [PABPC], 112069743 [PABPC]) binds btg1/111976739 [TOB].
pabpc1l group activates pan3/111953823 [PAN3] by binding.

[Genes]
111956751: ATP-dependent 6-phosphofructokinase, platelet type-like isoform X1 [K00850; EC 2.7.1.11]
111966146: ATP-dependent 6-phosphofructokinase, muscle type-like [K00850; EC 2.7.1.11]
pfkmb (111966894): ATP-dependent 6-phosphofructokinase, muscle type-like [K00850; EC 2.7.1.11]
pfkpa (111973068): ATP-dependent 6-phosphofructokinase, platelet type isoform X1 [K00850; EC 2.7.1.11]
pfkma (111977011): ATP-dependent 6-phosphofructokinase, muscle type [K00850; EC 2.7.1.11]
112069245: ATP-dependent 6-phosphofructokinase, muscle type-like [K00850; EC 2.7.1.11]
pnpt1 (111951984): polyribonucleotide nucleotidyltransferase 1, mitochondrial isoform X1 [K00962; EC 2.7.7.8]
111978177: polyribonucleotide nucleotidyltransferase 1, mitochondrial [K00962; EC 2.7.7.8]
parn (112076703): LOW QUALITY PROTEIN: poly(A)-specific ribonuclease PARN [K01148; EC 3.1.13.4]
111955288: gamma-enolase [K01689; EC 4.2.1.11]
111955666: gamma-enolase isoform X1 [K01689; EC 4.2.1.11]
eno1b (111964220): enolase [K01689; EC 4.2.1.11]
111970286: LOW QUALITY PROTEIN: enolase-like [K01689; EC 4.2.1.11]
112073407: gamma-enolase-like [K01689; EC 4.2.1.11]
112075978: beta-enolase [K01689; EC 4.2.1.11]
112081044: gamma-enolase-like [K01689; EC 4.2.1.11]
111952355: non-canonical poly(A) RNA polymerase PAPD5 [K03514; EC 2.7.7.19]
tent4a (111954802): non-canonical poly(A) RNA polymerase PAPD7 [K03514; EC 2.7.7.19]
111955568: LOW QUALITY PROTEIN: non-canonical poly(A) RNA polymerase PAPD7-like [K03514; EC 2.7.7.19]
111962697: non-canonical poly(A) RNA polymerase PAPD5-like [K03514; EC 2.7.7.19]
tent4b (111969536): non-canonical poly(A) RNA polymerase PAPD5 [K03514; EC 2.7.7.19]
111974473: non-canonical poly(A) RNA polymerase PAPD5 [K03514; EC 2.7.7.19]
exosc9 (112073506): exosome complex component RRP45 [K03678]
111967336: stress-70 protein, mitochondrial [K04043]
hspd1 (111959885): 60 kDa heat shock protein, mitochondrial [K04077; EC 5.6.1.7]
111976826: 60 kDa heat shock protein, mitochondrial [K04077; EC 5.6.1.7]
exosc1 (111969291): exosome complex component CSL4 [K07573]
111952459: CCR4-NOT transcription complex subunit 4 isoform X1 [K10643; EC 2.3.2.27]
111962770: CCR4-NOT transcription complex subunit 4 isoform X1 [K10643; EC 2.3.2.27]
exosc4 (111979503): exosome complex component RRP41 [K11600]
111966698: PAN2-PAN3 deadenylation complex catalytic subunit PAN2 [K12571; EC 3.1.13.4]
111976691: PAN2-PAN3 deadenylation complex catalytic subunit PAN2 isoform X1 [K12571; EC 3.1.13.4]
111953823: PAB-dependent poly(A)-specific ribonuclease subunit 3 [K12572]
pan3 (111972825): PAB-dependent poly(A)-specific ribonuclease subunit 3 [K12572]
cnot3a (112074188): CCR4-NOT transcription complex subunit 3 isoform X1 [K12580]
dcps (111950644): m7GpppX diphosphatase [K12584; EC 3.6.1.59]
exosc8 (112072830): exosome complex component RRP43 [K12586]
exosc6 (112069686): exosome complex component MTR3 [K12587]
exosc7 (111956212): exosome complex component RRP42 [K12589]
exosc5 (112078419): exosome complex component RRP46 [K12590]
exosc10 (111966478): exosome complex exonuclease RRP6 [K12591; EC 3.1.13.-]
c1d (111978531): exosome complex protein LRP1 [K12592]
112072080: exosome complex protein LRP1 [K12592]
mphosph6 (111962700): M-phase phosphoprotein 6, animal type [K12593]
zcchc7 (111967490): zinc finger CCHC domain-containing protein 7 [K12597]
111961294: exosome RNA helicase MTR4 [K12598; EC 5.6.2.6]
111980880: exosome RNA helicase MTR4 [K12598; EC 5.6.2.6]
111954991: helicase SKI2W-like [K12599; EC 5.6.2.6]
111956028: helicase SKI2W [K12599; EC 5.6.2.6]
skic3 (111974071): superkiller protein 3 [K12600]
skic8 (111962056): WD repeat-containing protein 61 [K12602]
cnot6a (111950253): CCR4-NOT transcription complex subunit 6 [K12603; EC 3.1.13.4]
111965390: CCR4-NOT transcription complex subunit 6 [K12603; EC 3.1.13.4]
111967375: CCR4-NOT transcription complex subunit 6-like [K12603; EC 3.1.13.4]
cnot6l (112068611): CCR4-NOT transcription complex subunit 6-like [K12603; EC 3.1.13.4]
cnot1 (111952634): CCR4-NOT transcription complex subunit 1 isoform X1 [K12604]
111962631: CCR4-NOT transcription complex subunit 1 isoform X1 [K12604]
111953753: CCR4-NOT transcription complex subunit 9 isoform X1 [K12606]
cnot10 (112077669): CCR4-NOT transcription complex subunit 10 [K12607]
dcp1b (112077551): mRNA-decapping enzyme 1B [K12611; EC 3.-.-.-]
dcp2 (111961955): m7GpppN-mRNA hydrolase isoform X1 [K12613; EC 3.6.1.62]
111955276: probable ATP-dependent RNA helicase ddx6 [K12614; EC 5.6.2.7]
111959128: probable ATP-dependent RNA helicase ddx6 [K12614; EC 5.6.2.7]
ddx6 (112072427): LOW QUALITY PROTEIN: probable ATP-dependent RNA helicase DDX6 [K12614; EC 5.6.2.7]
112081007: probable ATP-dependent RNA helicase ddx6 [K12614; EC 5.6.2.7]
edc4 (111952430): enhancer of mRNA-decapping protein 4 [K12616]
111962375: enhancer of mRNA-decapping protein 4 [K12616]
xrn1 (111956514): 5'-3' exoribonuclease 1 isoform X1 [K12618; EC 3.1.13.-]
xrn2 (111954157): 5'-3' exoribonuclease 2 isoform X1 [K12619; EC 3.1.13.-]
111972653: 5'-3' exoribonuclease 2 [K12619; EC 3.1.13.-]
lsm2 (112071376): U6 snRNA-associated Sm-like protein LSm2 isoform X1 [K12621]
lsm3 (111970535): U6 snRNA-associated Sm-like protein LSm3 [K12622]
111952379: U6 snRNA-associated Sm-like protein LSm4 [K12623]
lsm4 (111975645): U6 snRNA-associated Sm-like protein LSm4 [K12623]
111953432: U6 snRNA-associated Sm-like protein LSm5 [K12624]
112071231: U6 snRNA-associated Sm-like protein LSm5 [K12624]
lsm6 (112077151): U6 snRNA-associated Sm-like protein LSm6 [K12625]
lsm7 (111957260): U6 snRNA-associated Sm-like protein LSm7 [K12626]
111979720: U6 snRNA-associated Sm-like protein LSm7 [K12626]
lsm8 (112079445): LOW QUALITY PROTEIN: LSM8 homolog, U6 small nuclear RNA associated [K12627]
111953049: tripartite motif-containing protein 47 [K13126]
111953938: polyadenylate-binding protein 1-like isoform X1 [K13126]
111963178: polyadenylate-binding protein 4 isoform X1 [K13126]
111968814: polyadenylate-binding protein 4 isoform X1 [K13126]
111975002: LOW QUALITY PROTEIN: polyadenylate-binding protein 1-like [K13126]
pabpc1l (111976605): embryonic polyadenylate-binding protein isoform X1 [K13126]
112069743: polyadenylate-binding protein 1-like [K13126]
111976739: protein BTG1 [K14443]
btg1 (112071791): protein BTG1 [K14443]
zgc:103759 (111959754): U8 snoRNA-decapping enzyme [K16855; EC 3.6.1.62, 3.6.1.64]
